Phytohormone action > abscisic acid > biosynthesis > neoxanthin cleavage protein
Solanum lycopersicum, MapMan bin assignment (MapMan store resource 539)

Identifier: 11.1.1.4
Parent bin: Phytohormone action > abscisic acid > biosynthesis

Genes assigned to this bin (3):
- NCED1 (9-cis-epoxycarotenoid dioxygenase)
- NCED2 (9-cis-epoxycarotenoid dioxygenase 2)
- Solyc05g053530
